CoA synthesis in Succiniclasticum ruminis DSM 11005
Subsystem of AGORA2 Succiniclasticum ruminis DSM 11005, a genome-scale metabolic model of Succiniclasticum ruminis DSM 11005, version 2.01. It holds 9 reactions and 8 genes.

- apoprotein + CoA => acyl carrier protein + H+ + adenosine 3,5-bismonophosphate(4-) in the cytosol. acyl-carrier protein synthase (EC 2.7.8.7), encoded by BLQ46_RS07395.
- 2-Dehydropantoate + H+ + NADPH <=> NADP+ + (R)-Pantoate in the cytosol. 2 dehydropantoate 2 reductase (EC 1.1.1.169), encoded by BLQ46_RS04965 or BLQ46_RS04995.
- beta-alanine + ATP + (R)-Pantoate => AMP + H+ + (R)-Pantothenate + Diphosphate in the cytosol. pantothenate synthase (EC 6.3.2.1), encoded by BLQ46_RS04950.
- ATP + (R)-Pantothenate => D-4-Phosphopantothenate + ADP + H+ in the cytosol. Pantothenate Kinase (EC 2.7.1.33), encoded by BLQ46_RS11305.
- D-4-Phosphopantothenate + ATP + L-cysteine => N-((R)-4-Phosphopantothenoyl)-L-cysteine + AMP + H+ + Diphosphate in the cytosol. Phosphopantothenate-Cysteine Ligase (EC 6.3.2.-, 6.3.2.5), encoded by BLQ46_RS04160.
- N-((R)-4-Phosphopantothenoyl)-L-cysteine + H+ => CO2 + Pantetheine 4-phosphate in the cytosol. Phosphopantothenoylcysteine Decarboxylase (EC 4.1.1.36), encoded by BLQ46_RS04160 and BLQ46_RS04160.
- ATP + H+ + Pantetheine 4-phosphate => Dephospho-CoA + Diphosphate in the cytosol. Phosphopantetheine Adenylyltransferase (Ec 2.7.7.3), encoded by BLQ46_RS09945.
- ATP + Dephospho-CoA => ADP + CoA + H+ in the cytosol. Dephospho Coenzyme A Kinase (EC 2.7.1.24), encoded by BLQ46_RS01730.
- D-4-Phosphopantothenate + CTP + L-cysteine => N-((R)-4-Phosphopantothenoyl)-L-cysteine + CMP + H+ + Diphosphate in the cytosol. (R)-4-Phosphopantothenate:L-Cysteine Ligase Ec:6.3.2.5, encoded by BLQ46_RS04160.